Pathway: Cysteine and methionine metabolism - Nostoc cf. commune
KEGG pathway ncf00270
Organism: Nostoc cf. commune (Prokaryotes > Bacteria > Cyanobacteriota > Nostoc)
Genes are placed on KEGG's reference pathway by orthology. The organism may not use every step.
Only part of this genome's gene assignments is listed here.
Class: Metabolism > Amino acid metabolism

Cysteine biosynthesis, serine => cysteine (module M00021, complete in this genome)
1. L-Serine <=> O-Acetyl-L-serine. L-Serine + Acetyl-CoA <=> O-Acetyl-L-serine + CoA (R00586, EC 2.3.1.30). Catalysed by serine O-acetyltransferase: cysE_1 (ANSO36C_25670), cysE_2 (ANSO36C_41900), cysE_3 (ANSO36C_50230).
2. O-Acetyl-L-serine + Hydrogen sulfide => L-Cysteine. O-Acetyl-L-serine + Hydrogen sulfide <=> L-Cysteine + Acetate (R00897, EC 2.5.1.47). Catalysed by cysteine synthase: cysK_1 (ANSO36C_08040), cysK_2 (ANSO36C_26800), cysK_3 (ANSO36C_50250).

Methionine biosynthesis, aspartate => homoserine => methionine (module M00017, partly present)
1. L-Aspartate => 4-Phospho-L-aspartate. Reaction R00480.
2. 4-Phospho-L-aspartate => L-Aspartate 4-semialdehyde. L-Aspartate 4-semialdehyde + Orthophosphate + NADP+ <=> 4-Phospho-L-aspartate + NADPH + H+ (R02291, EC 1.2.1.11). Catalysed by aspartate-semialdehyde dehydrogenase: asd (ANSO36C_29990).
3. L-Aspartate 4-semialdehyde <=> L-Homoserine. L-Homoserine + NAD+ <=> L-Aspartate 4-semialdehyde + NADH + H+ (R01773, EC 1.1.1.3). Catalysed by homoserine dehydrogenase: thrA (ANSO36C_12800). Alternatively: L-Homoserine + NADP+ <=> L-Aspartate 4-semialdehyde + NADPH + H+ (R01775, EC 1.1.1.3). Catalysed by homoserine dehydrogenase: thrA.
4. L-Homoserine <=> O-Succinyl-L-homoserine. Reaction R01777.
5. O-Succinyl-L-homoserine => L-Cystathionine. Reaction R03260.
6. From the product of step 3: L-Homoserine => O-Phospho-L-homoserine. ATP + L-Homoserine <=> ADP + O-Phospho-L-homoserine (R01771, EC 2.7.1.39). Catalysed by homoserine kinase: thrB (ANSO36C_00720).
7. O-Phospho-L-homoserine => L-Cystathionine. Reaction R13363.
8. L-Cystathionine => L-Homocysteine. Reaction R01286.
9. L-Homocysteine => L-Methionine. 5-Methyltetrahydrofolate + L-Homocysteine <=> Tetrahydrofolate + L-Methionine (R00946, EC 2.1.1.13). Catalysed by 5-methyltetrahydrofolate--homocysteine methyltransferase: metH (ANSO36C_11770).

Methionine degradation (module M00035, partly present)
1. L-Methionine => S-Adenosyl-L-methionine. Reaction R00177.
2. S-Adenosyl-L-methionine => S-Adenosyl-L-homocysteine. S-Adenosyl-L-methionine + DNA cytosine <=> S-Adenosyl-L-homocysteine + 5-Methylcytosine in DNA (R04858, EC 2.1.1.37). Catalysed by DNA (cytosine-5)-methyltransferase 1: ANSO36C_05120, ANSO36C_36150, ANSO36C_54310.
3. S-Adenosyl-L-homocysteine => L-Homocysteine. S-Adenosyl-L-homocysteine + H2O <=> Adenosine + L-Homocysteine (R00192, EC 3.13.2.1). Catalysed by adenosylhomocysteinase: ahcY (ANSO36C_45600).
4. L-Serine + L-Homocysteine => L-Cystathionine. Reaction R01290.

Further reactions
5'-Methylthioadenosine => S-Methyl-5-thio-D-ribose 1-phosphate. 5'-Methylthioadenosine + Orthophosphate <=> Adenine + S-Methyl-5-thio-D-ribose 1-phosphate (R01402, EC 2.4.2.28). Catalysed by 5'-methylthioadenosine phosphorylase: mtnP (ANSO36C_42490); purine-nucleoside/S-methyl-5'-thioadenosine phosphorylase / adenosine deaminase: ANSO36C_35780.
S-Methyl-5-thio-D-ribose 1-phosphate <=> S-Methyl-5-thio-D-ribulose 1-phosphate (R04420, EC 5.3.1.23). Catalysed by methylthioribose-1-phosphate isomerase: mtnA (ANSO36C_54780).
1,2-Dihydroxy-5-(methylthio)pent-1-en-3-one => 4-Methylthio-2-oxobutanoic acid. 1,2-Dihydroxy-5-(methylthio)pent-1-en-3-one + Oxygen <=> 4-Methylthio-2-oxobutanoic acid + Formate (R07364, EC 1.13.11.54). Catalysed by 1,2-dihydroxy-3-keto-5-methylthiopentene dioxygenase: ANSO36C_59900.
1,2-Dihydroxy-5-(methylthio)pent-1-en-3-one => 3-(Methylthio)propanoate. 1,2-Dihydroxy-5-(methylthio)pent-1-en-3-one + Oxygen <=> 3-(Methylthio)propanoate + Formate + CO (R07363, EC 1.13.11.53). Catalysed by 1,2-dihydroxy-3-keto-5-methylthiopentene dioxygenase: ANSO36C_59900.
L-Aspartate 4-semialdehyde => L-Homocysteine. Hydrogen sulfide + L-Aspartate 4-semialdehyde + 2 Reduced ferredoxin + 2 H+ <=> L-Homocysteine + H2O + 2 Oxidized ferredoxin (R12505, EC 2.8.1.16). Catalysed by L-aspartate semialdehyde sulfurtransferase: ANSO36C_12450.
3-Sulfino-L-alanine => 3-Sulfinylpyruvate. 3-Sulfino-L-alanine + 2-Oxoglutarate <=> 3-Sulfinylpyruvate + L-Glutamate (R02619, EC 2.6.1.1). Catalysed by aspartate aminotransferase: aspC (ANSO36C_04980).
Mercaptopyruvate => 3-Mercaptolactate. 3-Mercaptolactate + NAD+ <=> Mercaptopyruvate + NADH + H+ (R03104, EC 1.1.1.27). Catalysed by L-lactate dehydrogenase: ldh (ANSO36C_50890).
Mercaptopyruvate => Pyruvate. Mercaptopyruvate + Thioredoxin <=> Hydrogen sulfide + Pyruvate + Thioredoxin disulfide (R03105, EC 2.8.1.2). Catalysed by thiosulfate/3-mercaptopyruvate sulfurtransferase: ANSO36C_05590, ANSO36C_42270.
L-Cysteine <=> Mercaptopyruvate. L-Cysteine + 2-Oxoglutarate <=> Mercaptopyruvate + Glutamate (R00896, EC 2.6.1.1). Catalysed by aspartate aminotransferase: aspC.
L-Cysteate <=> 3-Sulfopyruvate. L-Cysteate + 2-Oxoglutarate <=> 3-Sulfopyruvate + L-Glutamate (R02433, EC 2.6.1.1). Catalysed by aspartate aminotransferase: aspC.
3-Phosphonooxypyruvate <=> 3-Phospho-D-glycerate. 3-Phospho-D-glycerate + NAD+ <=> 3-Phosphonooxypyruvate + NADH + H+ (R01513, EC 1.1.1.95). Catalysed by D-3-phosphoglycerate dehydrogenase / 2-oxoglutarate reductase: serA (ANSO36C_21110).
O-Phospho-L-serine => L-Cysteine. O-Phospho-L-serine + Hydrogen sulfide <=> L-Cysteine + Orthophosphate (R07274, EC 2.5.1.47). Catalysed by cysteine synthase: cysK_1, cysK_2, cysK_3.
(2R)-3-Sulfolactate <=> 3-Sulfopyruvate. (2R)-3-Sulfolactate + NAD+ <=> 3-Sulfopyruvate + NADH + H+ (R07136, EC 1.1.1.37). Catalysed by malate dehydrogenase: mdh (ANSO36C_22540).

Modules complete in this genome
Cysteine biosynthesis, serine => cysteine (M00021)
